Fatty acid biosynthesis in Aureobasidium melanogenum CBS 110374

Class: Lipid metabolism. Proteins placed by automatic annotation (unreviewed entries).

Member: very-long-chain (3R)-3-hydroxyacyl-CoA dehydratase (EC 4.2.1.134). Genes: M437DRAFT_83725 (A0A074WNF6)
  a very-long-chain (3R)-3-hydroxyacyl-CoA = a very-long-chain (2E)-enoyl-CoA + H2O [RHEA:45812]
Member: very-long-chain 3-oxoacyl-CoA reductase (EC 1.1.1.330). Genes: M437DRAFT_48585 (A0A074WKD3)
  a very-long-chain (3R)-3-hydroxyacyl-CoA + NADP(+) = a very-long-chain 3-oxoacyl-CoA + NADPH + H(+) [RHEA:48680]
